MapMan bin: DNA damage response > base excision repair (BER) > DNA repair protein (XRCC1)
Species: Oryza brachyantha
Database: MapMan bin assignment (PLAZA 5.0)
Identifier: 14.5.7
Parent bin: DNA damage response > base excision repair (BER)

Genes assigned to this bin (1):
- OB06G12650
